Pathway: Sulfur relay system - Nicotiana attenuata (coyote tobacco)
KEGG pathway nau04122
Organism: Nicotiana attenuata (coyote tobacco) (Eukaryotes > Plants > Eudicots > Nightshade family)
Derived from the reference map by orthology, which does not show that the pathway is active here.
Class: Genetic Information Processing > Folding, sorting and degradation

## Interactions and regulation (reference wiring, genes placed by orthology)
- 109233396 [iscS] activates 109234106 [TST]/109238458 [TST].
- 109234106 [TST]/109238458 [TST] activates 109215661 [MOCS3].
- 109242212 [CTU1] activates 109233054 [CTU2]/109206455 [CTU2].
- 109233396 [iscS] activates 109215661 [MOCS3].
- 109238077 [URM1] activates 109215661 [MOCS3].
- 109208007 [MOCS2B] binds 109215661 [MOCS3] and 109243626 [MOCS2A].

## Genes
- 109233396: cysteine desulfurase, mitochondrial [K04487; EC 2.8.1.7]
- 109234106: thiosulfate/3-mercaptopyruvate sulfurtransferase 1, mitochondrial-like [K01011; EC 2.8.1.1, 2.8.1.2]
- 109238458: thiosulfate/3-mercaptopyruvate sulfurtransferase 1, mitochondrial-like [K01011; EC 2.8.1.1, 2.8.1.2]
- 109238077: ubiquitin-related modifier 1 homolog 1-like [K12161]
- 109215661: adenylyltransferase and sulfurtransferase MOCS3 [K11996; EC 2.7.7.80, 2.8.1.11]
- 109242212: cytoplasmic tRNA 2-thiolation protein 1 isoform X1 [K14168; EC 2.7.7.-]
- 109233054: cytoplasmic tRNA 2-thiolation protein 2-like [K14169]
- 109206455: cytoplasmic tRNA 2-thiolation protein 2-like [K14169]
- 109243626: molybdopterin synthase sulfur carrier subunit [K21232]
- 109208007: molybdopterin synthase catalytic subunit [K03635; EC 2.8.1.12]
- 109215561: cyclic pyranopterin monophosphate synthase, mitochondrial isoform X1 [K03639; EC 4.1.99.22]
- 109239648: cyclic pyranopterin monophosphate synthase accessory protein, mitochondrial [K03637; EC 4.6.1.17]
